Tricarboxylic acid cycle in Pediococcus acidilactici DSM 20284

Class: Carbohydrate metabolism. Proteins placed by automatic annotation (unreviewed entries).

Sub-pathway: (S)-malate from fumarate
Step 1 of 1: fumarate hydratase (EC 4.2.1.2). Genes: fumC (HMPREF0623_1059, E0NGL2)
  (S)-malate = fumarate + H2O [RHEA:12460]
